Phospholipid metabolism in Pedobacter kyonggii

Class: Lipid metabolism. Proteins placed by automatic annotation (unreviewed entries).

Member: acyl phosphate:glycerol-3-phosphate acyltransferase (EC 2.3.1.275). Genes: plsY (EYS08_21255, A0A4Q9H7W1)
  an acyl phosphate + sn-glycerol 3-phosphate = a 1-acyl-sn-glycero-3-phosphate + phosphate [RHEA:34075]
Member: phosphate acyltransferase (EC 2.3.1.274). Genes: plsX (EYS08_22045, A0A4Q9H7Q1)
  a fatty acyl-[ACP] + phosphate = an acyl phosphate + holo-[ACP] [RHEA:42292]
